Organism: Eragrostis tef
Source: PlantRegMap
Method: promoter scan with the factor's binding motif, no further support

Genes with the motif in their promoter (397):
augustus_masked-scaffold1044-abinit-gene-1.9 augustus_masked-scaffold10988-abinit-gene-0.2 augustus_masked-scaffold12-abinit-gene-0.7 augustus_masked-scaffold12963-abinit-gene-0.5 augustus_masked-scaffold1518-abinit-gene-0.4 augustus_masked-scaffold1872-abinit-gene-0.9 augustus_masked-scaffold22031-abinit-gene-0.0 augustus_masked-scaffold2443-abinit-gene-3.5 augustus_masked-scaffold2958-abinit-gene-1.8 augustus_masked-scaffold3057-abinit-gene-0.2 augustus_masked-scaffold3412-abinit-gene-1.6 augustus_masked-scaffold362-abinit-gene-1.9 augustus_masked-scaffold3780-abinit-gene-0.7 augustus_masked-scaffold457-abinit-gene-0.8 augustus_masked-scaffold4752-abinit-gene-1.5 augustus_masked-scaffold5042-abinit-gene-0.12 augustus_masked-scaffold5807-abinit-gene-1.4 augustus_masked-scaffold643-abinit-gene-0.5 augustus_masked-scaffold6554-abinit-gene-0.3 augustus_masked-scaffold6646-abinit-gene-0.13 augustus_masked-scaffold683-abinit-gene-0.11 augustus_masked-scaffold7076-abinit-gene-0.1 augustus_masked-scaffold713-abinit-gene-0.9 augustus_masked-scaffold803-abinit-gene-1.5 augustus_masked-scaffold8360-abinit-gene-0.5
augustus_masked-scaffold8372-abinit-gene-0.7 augustus_masked-scaffold8478-abinit-gene-0.10 augustus_masked-scaffold8679-abinit-gene-0.4 maker-scaffold10085-augustus-gene-0.34 maker-scaffold101-augustus-gene-0.22 maker-scaffold10127-augustus-gene-0.6 maker-scaffold1028-augustus-gene-1.29 maker-scaffold10341-augustus-gene-0.11 maker-scaffold1039-snap-gene-2.42 maker-scaffold10397-augustus-gene-0.5 maker-scaffold10414-snap-gene-0.38 maker-scaffold105-snap-gene-2.70 maker-scaffold1064-snap-gene-2.38 maker-scaffold10781-snap-gene-0.18 maker-scaffold1097-augustus-gene-0.33 maker-scaffold1098-augustus-gene-2.45 maker-scaffold11131-snap-gene-0.10 maker-scaffold1130-augustus-gene-1.24 maker-scaffold11432-augustus-gene-0.17 maker-scaffold115-augustus-gene-2.32 maker-scaffold1152-augustus-gene-2.60 maker-scaffold1165-snap-gene-0.30 maker-scaffold11651-augustus-gene-0.15 maker-scaffold11917-augustus-gene-0.17 maker-scaffold122-snap-gene-1.28
maker-scaffold122-snap-gene-1.29 maker-scaffold12256-augustus-gene-0.6 maker-scaffold12799-snap-gene-0.9 maker-scaffold1282-augustus-gene-1.34 maker-scaffold1282-snap-gene-1.42 maker-scaffold131-snap-gene-0.31 maker-scaffold13114-augustus-gene-0.9 maker-scaffold1313-augustus-gene-1.31 maker-scaffold13255-snap-gene-0.18 maker-scaffold1326-snap-gene-0.35 maker-scaffold1327-snap-gene-5.60 maker-scaffold133-augustus-gene-0.29 maker-scaffold1346-snap-gene-3.43 maker-scaffold1349-augustus-gene-0.36 maker-scaffold135-augustus-gene-1.39 maker-scaffold1365-snap-gene-1.60 maker-scaffold13766-snap-gene-0.1 maker-scaffold1383-augustus-gene-0.28 maker-scaffold1407-augustus-gene-0.29 maker-scaffold1407-augustus-gene-2.37 maker-scaffold14408-augustus-gene-0.7 maker-scaffold149-snap-gene-2.31 maker-scaffold1493-augustus-gene-1.30 maker-scaffold14931-snap-gene-0.22 maker-scaffold1506-snap-gene-1.11
maker-scaffold1510-augustus-gene-0.30 maker-scaffold1511-augustus-gene-0.35 maker-scaffold1536-augustus-gene-2.38 maker-scaffold1538-augustus-gene-0.27 maker-scaffold1585-augustus-gene-0.41 maker-scaffold1585-augustus-gene-1.53 maker-scaffold15919-augustus-gene-0.17 maker-scaffold1596-augustus-gene-0.28 maker-scaffold1609-augustus-gene-0.29 maker-scaffold1621-augustus-gene-0.33 maker-scaffold1636-augustus-gene-1.38 maker-scaffold1643-augustus-gene-0.24 maker-scaffold1649-snap-gene-0.25 maker-scaffold165-snap-gene-1.48 maker-scaffold1654-snap-gene-0.36 maker-scaffold166-snap-gene-1.34 maker-scaffold1669-snap-gene-1.25 maker-scaffold1689-snap-gene-0.27 maker-scaffold171-snap-gene-0.25 maker-scaffold1732-snap-gene-0.49 maker-scaffold1733-snap-gene-1.23 maker-scaffold1750-snap-gene-1.40 maker-scaffold1767-augustus-gene-0.28 maker-scaffold1767-augustus-gene-1.27 maker-scaffold1780-augustus-gene-0.28
maker-scaffold17804-augustus-gene-0.6 maker-scaffold1794-snap-gene-1.43 maker-scaffold1800-snap-gene-0.24 maker-scaffold1800-snap-gene-0.27 maker-scaffold1806-snap-gene-0.16 maker-scaffold1808-augustus-gene-1.24 maker-scaffold1814-snap-gene-0.51 maker-scaffold18145-augustus-gene-0.11 maker-scaffold1820-snap-gene-0.51 maker-scaffold1823-augustus-gene-0.27 maker-scaffold18341-snap-gene-0.13 maker-scaffold1889-augustus-gene-2.20 maker-scaffold1898-augustus-gene-0.42 maker-scaffold1902-augustus-gene-0.36 maker-scaffold193-snap-gene-0.35 maker-scaffold194-augustus-gene-0.35 maker-scaffold1957-snap-gene-0.19 maker-scaffold1973-snap-gene-1.41 maker-scaffold1994-snap-gene-1.47 maker-scaffold2-augustus-gene-1.26 maker-scaffold200-snap-gene-0.42 maker-scaffold20002-augustus-gene-0.4 maker-scaffold2031-snap-gene-0.41 maker-scaffold204-augustus-gene-0.40 maker-scaffold2045-augustus-gene-1.25
maker-scaffold2055-augustus-gene-1.35 maker-scaffold2077-snap-gene-0.22 maker-scaffold2093-augustus-gene-2.17 maker-scaffold2130-augustus-gene-3.28 maker-scaffold2130-augustus-gene-3.29 maker-scaffold2177-snap-gene-1.28 maker-scaffold22194-augustus-gene-0.2 maker-scaffold2244-augustus-gene-2.27 maker-scaffold226-augustus-gene-0.38 maker-scaffold2274-augustus-gene-0.29 maker-scaffold2278-snap-gene-0.31 maker-scaffold2281-augustus-gene-0.31 maker-scaffold2281-snap-gene-0.39 maker-scaffold2301-snap-gene-2.57 maker-scaffold2327-augustus-gene-1.33 maker-scaffold233-snap-gene-3.29 maker-scaffold2349-snap-gene-0.26 maker-scaffold2387-augustus-gene-0.24 maker-scaffold2395-augustus-gene-1.27 maker-scaffold2396-augustus-gene-0.31 maker-scaffold2400-snap-gene-2.50 maker-scaffold2447-snap-gene-0.43 maker-scaffold2462-snap-gene-1.50 maker-scaffold2477-augustus-gene-0.23 maker-scaffold2481-snap-gene-1.16
maker-scaffold2511-augustus-gene-0.25 maker-scaffold2551-snap-gene-0.41 maker-scaffold2617-augustus-gene-0.41 maker-scaffold2754-snap-gene-0.43 maker-scaffold2802-snap-gene-0.28 maker-scaffold2804-augustus-gene-1.21 maker-scaffold2810-augustus-gene-0.14 maker-scaffold2829-snap-gene-0.15 maker-scaffold2855-augustus-gene-0.42 maker-scaffold2871-augustus-gene-2.46 maker-scaffold288-augustus-gene-1.26 maker-scaffold2894-augustus-gene-0.29 maker-scaffold2900-snap-gene-0.44 maker-scaffold2901-augustus-gene-0.29 maker-scaffold2903-augustus-gene-1.21 maker-scaffold2910-snap-gene-3.37 maker-scaffold2984-augustus-gene-0.25 maker-scaffold2985-augustus-gene-0.17 maker-scaffold3004-augustus-gene-1.24 maker-scaffold3057-snap-gene-1.24 maker-scaffold3096-augustus-gene-1.54 maker-scaffold3102-augustus-gene-1.36 maker-scaffold3140-snap-gene-1.66 maker-scaffold3142-augustus-gene-0.16 maker-scaffold317-augustus-gene-0.25
maker-scaffold3181-augustus-gene-0.42 maker-scaffold3283-snap-gene-0.54 maker-scaffold3287-snap-gene-0.46 maker-scaffold3312-snap-gene-0.32 maker-scaffold3378-augustus-gene-1.39 maker-scaffold3400-snap-gene-3.40 maker-scaffold3427-augustus-gene-1.15 maker-scaffold3435-snap-gene-1.44 maker-scaffold3469-augustus-gene-0.16 maker-scaffold3480-snap-gene-0.33 maker-scaffold3488-snap-gene-0.38 maker-scaffold3491-snap-gene-0.12 maker-scaffold3533-snap-gene-0.3 maker-scaffold3569-snap-gene-1.31 maker-scaffold3602-augustus-gene-0.35 maker-scaffold3635-snap-gene-0.30 maker-scaffold3665-snap-gene-0.28 maker-scaffold3682-augustus-gene-1.32 maker-scaffold3705-augustus-gene-1.43 maker-scaffold3715-snap-gene-0.55 maker-scaffold3727-augustus-gene-0.36 maker-scaffold3735-snap-gene-0.11 maker-scaffold3749-augustus-gene-0.33 maker-scaffold3808-snap-gene-0.5 maker-scaffold3829-augustus-gene-0.50
maker-scaffold3853-snap-gene-1.39 maker-scaffold3878-snap-gene-0.29 maker-scaffold390-augustus-gene-2.51 maker-scaffold390-snap-gene-1.32 maker-scaffold3905-augustus-gene-0.16 maker-scaffold3913-augustus-gene-0.12 maker-scaffold3953-snap-gene-0.33 maker-scaffold3954-augustus-gene-0.21 maker-scaffold3959-augustus-gene-0.10 maker-scaffold4037-augustus-gene-1.36 maker-scaffold404-augustus-gene-5.40 maker-scaffold4076-snap-gene-0.42 maker-scaffold4124-augustus-gene-0.20 maker-scaffold418-snap-gene-0.11 maker-scaffold4231-snap-gene-0.24 maker-scaffold4235-augustus-gene-0.32 maker-scaffold4255-snap-gene-0.34 maker-scaffold4293-snap-gene-0.29 maker-scaffold4316-augustus-gene-1.47 maker-scaffold4340-augustus-gene-0.19 maker-scaffold4349-snap-gene-0.45 maker-scaffold4392-snap-gene-0.36 maker-scaffold4431-augustus-gene-1.35 maker-scaffold4451-augustus-gene-2.50 maker-scaffold4490-snap-gene-0.47
maker-scaffold4546-snap-gene-0.46 maker-scaffold4547-snap-gene-1.34 maker-scaffold4552-snap-gene-0.32 maker-scaffold456-augustus-gene-0.35 maker-scaffold4564-augustus-gene-0.38 maker-scaffold4605-augustus-gene-0.31 maker-scaffold4609-augustus-gene-0.50 maker-scaffold4627-snap-gene-1.48 maker-scaffold4652-augustus-gene-0.14 maker-scaffold4709-snap-gene-0.35 maker-scaffold4739-augustus-gene-0.25 maker-scaffold475-augustus-gene-0.11 maker-scaffold4767-augustus-gene-0.15 maker-scaffold4798-snap-gene-2.58 maker-scaffold4860-snap-gene-0.40 maker-scaffold489-augustus-gene-0.32 maker-scaffold4998-snap-gene-0.30 maker-scaffold5028-snap-gene-0.20 maker-scaffold5081-augustus-gene-0.38 maker-scaffold5089-snap-gene-0.38 maker-scaffold51-snap-gene-1.57 maker-scaffold5140-augustus-gene-0.26 maker-scaffold5164-augustus-gene-0.49 maker-scaffold5193-snap-gene-0.48 maker-scaffold525-augustus-gene-0.22
maker-scaffold525-augustus-gene-1.35 maker-scaffold525-snap-gene-1.42 maker-scaffold5332-snap-gene-0.36 maker-scaffold5332-snap-gene-0.37 maker-scaffold5345-snap-gene-0.42 maker-scaffold5353-snap-gene-0.35 maker-scaffold5357-augustus-gene-0.38 maker-scaffold5399-augustus-gene-0.28 maker-scaffold5477-augustus-gene-0.40 maker-scaffold5486-snap-gene-2.61 maker-scaffold5499-snap-gene-0.37 maker-scaffold5502-augustus-gene-0.16 maker-scaffold556-augustus-gene-1.21 maker-scaffold5601-snap-gene-1.38 maker-scaffold562-augustus-gene-2.27 maker-scaffold5655-augustus-gene-0.32 maker-scaffold566-augustus-gene-0.26 maker-scaffold5712-snap-gene-1.44 maker-scaffold5730-augustus-gene-0.34 maker-scaffold574-augustus-gene-1.29 maker-scaffold5780-augustus-gene-0.32 maker-scaffold5782-snap-gene-0.21 maker-scaffold5855-augustus-gene-0.27 maker-scaffold5931-augustus-gene-0.25 maker-scaffold5957-augustus-gene-0.19
maker-scaffold600-snap-gene-0.34 maker-scaffold610-augustus-gene-2.52 maker-scaffold613-snap-gene-0.41 maker-scaffold615-augustus-gene-0.13 maker-scaffold6180-snap-gene-0.41 maker-scaffold6192-snap-gene-1.37 maker-scaffold6216-augustus-gene-0.23 maker-scaffold624-snap-gene-0.46 maker-scaffold6256-augustus-gene-0.42 maker-scaffold6285-snap-gene-0.37 maker-scaffold6289-snap-gene-0.46 maker-scaffold630-snap-gene-2.46 maker-scaffold630-snap-gene-3.44 maker-scaffold6321-augustus-gene-0.4 maker-scaffold6369-snap-gene-0.27 maker-scaffold6374-augustus-gene-0.28 maker-scaffold640-augustus-gene-0.26 maker-scaffold640-snap-gene-0.28 maker-scaffold645-augustus-gene-0.35 maker-scaffold6477-augustus-gene-0.19 maker-scaffold6654-augustus-gene-0.23 maker-scaffold6774-augustus-gene-0.27 maker-scaffold6829-snap-gene-0.44 maker-scaffold700-snap-gene-0.38 maker-scaffold7007-snap-gene-0.16
maker-scaffold7013-augustus-gene-0.30 maker-scaffold704-augustus-gene-0.33 maker-scaffold710-snap-gene-0.36 maker-scaffold7128-augustus-gene-0.33 maker-scaffold7152-augustus-gene-0.13 maker-scaffold721-snap-gene-0.32 maker-scaffold7252-snap-gene-0.38 maker-scaffold7268-augustus-gene-0.46 maker-scaffold7338-snap-gene-0.40 maker-scaffold738-augustus-gene-1.35 maker-scaffold7400-augustus-gene-0.13 maker-scaffold762-augustus-gene-1.34 maker-scaffold7626-snap-gene-1.26 maker-scaffold763-augustus-gene-0.25 maker-scaffold763-augustus-gene-0.27 maker-scaffold7649-augustus-gene-0.39 maker-scaffold7658-snap-gene-0.27 maker-scaffold7707-snap-gene-0.42 maker-scaffold7729-snap-gene-0.10 maker-scaffold774-augustus-gene-0.41 maker-scaffold781-snap-gene-2.45 maker-scaffold8000-augustus-gene-0.19 maker-scaffold8020-augustus-gene-0.25 maker-scaffold803-augustus-gene-0.32 maker-scaffold8062-snap-gene-0.49
maker-scaffold8095-snap-gene-0.45 maker-scaffold8108-augustus-gene-0.7 maker-scaffold8123-snap-gene-0.42 maker-scaffold8123-snap-gene-0.46 maker-scaffold823-snap-gene-0.10 maker-scaffold8328-snap-gene-0.32 maker-scaffold8332-augustus-gene-0.27 maker-scaffold8366-augustus-gene-0.14 maker-scaffold8380-snap-gene-0.22 maker-scaffold845-augustus-gene-0.12 maker-scaffold8462-augustus-gene-0.34 maker-scaffold8462-snap-gene-0.39 maker-scaffold8669-snap-gene-0.7 maker-scaffold8691-snap-gene-0.22 maker-scaffold8705-augustus-gene-0.23 maker-scaffold8705-augustus-gene-0.24 maker-scaffold8721-augustus-gene-0.2 maker-scaffold8804-augustus-gene-0.17 maker-scaffold883-snap-gene-2.57 maker-scaffold8928-snap-gene-0.14 maker-scaffold8928-snap-gene-0.15 maker-scaffold8935-snap-gene-0.17 maker-scaffold904-augustus-gene-1.41 maker-scaffold9064-snap-gene-0.29 maker-scaffold9162-augustus-gene-0.49
maker-scaffold9162-augustus-gene-0.52 maker-scaffold933-snap-gene-1.36 maker-scaffold955-augustus-gene-2.43 maker-scaffold9664-augustus-gene-0.12 maker-scaffold9839-snap-gene-0.29 maker-scaffold984-augustus-gene-0.39 maker-scaffold984-snap-gene-1.45 maker-scaffold9869-augustus-gene-1.12 maker-scaffold9926-augustus-gene-0.47 maker-scaffold9950-augustus-gene-0.7 maker-scaffold9972-snap-gene-0.54 snap_masked-scaffold1062-abinit-gene-3.23 snap_masked-scaffold1068-abinit-gene-1.18 snap_masked-scaffold11002-abinit-gene-0.6 snap_masked-scaffold1146-abinit-gene-1.22 snap_masked-scaffold13892-abinit-gene-1.11 snap_masked-scaffold1510-abinit-gene-1.22 snap_masked-scaffold15194-abinit-gene-0.6 snap_masked-scaffold209-abinit-gene-0.14 snap_masked-scaffold21924-abinit-gene-0.1 snap_masked-scaffold2683-abinit-gene-0.6 snap_masked-scaffold2972-abinit-gene-1.22 snap_masked-scaffold3197-abinit-gene-0.26 snap_masked-scaffold3208-abinit-gene-0.11 snap_masked-scaffold321-abinit-gene-0.8
snap_masked-scaffold3401-abinit-gene-0.0 snap_masked-scaffold346-abinit-gene-3.13 snap_masked-scaffold3479-abinit-gene-0.12 snap_masked-scaffold35-abinit-gene-0.7 snap_masked-scaffold3818-abinit-gene-1.13 snap_masked-scaffold409-abinit-gene-1.27 snap_masked-scaffold4952-abinit-gene-0.22 snap_masked-scaffold5878-abinit-gene-0.20 snap_masked-scaffold5913-abinit-gene-1.26 snap_masked-scaffold5977-abinit-gene-0.9 snap_masked-scaffold6101-abinit-gene-1.17 snap_masked-scaffold6418-abinit-gene-0.34 snap_masked-scaffold6443-abinit-gene-0.7 snap_masked-scaffold7058-abinit-gene-0.10 snap_masked-scaffold727-abinit-gene-0.16 snap_masked-scaffold762-abinit-gene-0.10 snap_masked-scaffold7921-abinit-gene-0.13 snap_masked-scaffold803-abinit-gene-1.32 snap_masked-scaffold8062-abinit-gene-0.29 snap_masked-scaffold8213-abinit-gene-0.17 snap_masked-scaffold8623-abinit-gene-0.42 snap_masked-scaffold9912-abinit-gene-0.18

Regulon: maker-scaffold4566-augustus-gene-0.31 targets
